Organism: Pisum sativum
Source: MapMan bin assignment (PLAZA 5.0)

Kinase (1):
Psat5g233280

MapMan bin: Coenzyme metabolism > phylloquinone biosynthesis > salvage phytyl-diphosphate biosynthesis
Identifier: 7.14.1
Parent bin: Coenzyme metabolism > phylloquinone biosynthesis
Child terms with annotated genes: Coenzyme metabolism > phylloquinone biosynthesis > salvage phytyl-diphosphate biosynthesis > phytyl-phosphate kinase (VTE6) (1)
